Multi-process regulation > phosphatidylinositol and inositol phosphate system > biosynthesis > myo-inositol-1-phosphate synthase (MIPS)
Physcomitrium patens, MapMan bin assignment (MapMan store resource 542)

Identifier: 27.6.1.3
Parent bin: Multi-process regulation > phosphatidylinositol and inositol phosphate system > biosynthesis

Genes assigned to this bin (2):
- pp3c4_1020v3.1
- pp3c3_30990v3.1
